Organism: Solanum tuberosum
Source: MapMan bin assignment (Mercator4 v7, UniTato)

O-acetyltransferase *(AXY9) (2):
Soltu.DM.02G020720, Soltu.DM.03G002960

O-acetyltransferase *(AXY4) (1):
Soltu.DM.01G003570

4 (1):
Soltu.DM.03G023900

5 (2):
Soltu.DM.05G003000, Soltu.DM.04G001930

6 (3):
Soltu.DM.06G006590, Soltu.DM.11G020640, Soltu.DM.09G005280

7 (2):
Soltu.DM.05G010010 Soltu.DM.05G010020

MapMan bin: Cell wall organisation > hemicellulose > xyloglucan > modification and degradation
Identifier: 21.2.1.2
Parent bin: Cell wall organisation > hemicellulose > xyloglucan
Child terms with annotated genes: Cell wall organisation > hemicellulose > xyloglucan > modification and degradation > xyloglucan O-acetyltransferase *(AXY9) (2); Cell wall organisation > hemicellulose > xyloglucan > modification and degradation > xyloglucan O-acetyltransferase *(AXY4) (1); 21 > 2 > 1 > 2 > 4 (1); 21 > 2 > 1 > 2 > 5 (2); 21 > 2 > 1 > 2 > 6 (3); 21 > 2 > 1 > 2 > 7 (2)
